# Vesicle trafficking > post-Golgi trafficking > clathrin coated vesicle (CCV) machinery > TPLATE cargo co-adaptor complex > component EH

Organism: Schrenkiella parvula
Source: MapMan bin assignment (PLAZA 5.0)

Genes assigned to this bin (2):
- Sp1g18460
- Sp1g19150

Identifier: 22.3.1.7.7
Parent bin: Vesicle trafficking > post-Golgi trafficking > clathrin coated vesicle (CCV) machinery > TPLATE cargo co-adaptor complex
